A KEGG organism pathway
Organism: Paludibaculum fermentans (Prokaryotes > Bacteria > Acidobacteriota > Paludibaculum)
Projected from a reference pathway through KEGG orthologs, so not all of it need apply to this organism.

[Genes]
- IRI77_17205: 30S ribosomal protein S1 [K02945]
- IRI77_33420: S1 RNA-binding domain-containing protein [K02945]
- rpsB (IRI77_17170): 30S ribosomal protein S2 [K02967]
- rpsC (IRI77_26225): 30S ribosomal protein S3 [K02982]
- rpsD (IRI77_26330): 30S ribosomal protein S4 [K02986]
- rpsE (IRI77_26280): 30S ribosomal protein S5 [K02988]
- IRI77_07410: 30S ribosomal protein S6 [K02990]
- rpsG (IRI77_26175): 30S ribosomal protein S7 [K02992]
- rpsH (IRI77_26265): 30S ribosomal protein S8 [K02994]
- rpsI (IRI77_17165): 30S ribosomal protein S9 [K02996]
- rpsJ (IRI77_26190): 30S ribosomal protein S10 [K02946]
- rpsK (IRI77_26325): 30S ribosomal protein S11 [K02948]
- IRI77_26170: 30S ribosomal protein S12 [K02950]
- rpsM (IRI77_26320): 30S ribosomal protein S13 [K02952]
- IRI77_26260: type Z 30S ribosomal protein S14 [K02954]
- rpsO (IRI77_13835): 30S ribosomal protein S15 [K02956]
- rpsP (IRI77_21110): 30S ribosomal protein S16 [K02959]
- rpsQ (IRI77_26240): 30S ribosomal protein S17 [K02961]
- IRI77_07405: 30S ribosomal protein S18 [K02963]
- rpsS (IRI77_26215): 30S ribosomal protein S19 [K02965]
- rpsT (IRI77_25965): 30S ribosomal protein S20 [K02968]
- IRI77_34580: 30S ribosomal protein S21 [K02970]
- IRI77_11000: 50S ribosomal protein L1 [K02863]
- rplB (IRI77_26210): 50S ribosomal protein L2 [K02886]
- rplC (IRI77_26195): 50S ribosomal protein L3 [K02906]
- rplD (IRI77_26200): 50S ribosomal protein L4 [K02926]
- rplE (IRI77_26255): 50S ribosomal protein L5 [K02931]
- rplF (IRI77_26270): 50S ribosomal protein L6 [K02933]
- rplL (IRI77_10990): 50S ribosomal protein L7/L12 [K02935]
- IRI77_07400: 50S ribosomal protein L9 [K02939]
- IRI77_10995: 50S ribosomal protein L10 [K02864]
- rplK (IRI77_11005): 50S ribosomal protein L11 [K02867]
- rplM (IRI77_17160): 50S ribosomal protein L13 [K02871]
- rplN (IRI77_26245): 50S ribosomal protein L14 [K02874]
- rplO (IRI77_26290): 50S ribosomal protein L15 [K02876]
- rplP (IRI77_26230): 50S ribosomal protein L16 [K02878]
- rplQ (IRI77_26340): 50S ribosomal protein L17 [K02879]
- rplR (IRI77_26275): 50S ribosomal protein L18 [K02881]
- rplS (IRI77_21130): 50S ribosomal protein L19 [K02884]
- rplT (IRI77_09850): 50S ribosomal protein L20 [K02887]
- rplU (IRI77_27990): 50S ribosomal protein L21 [K02888]
- rplV (IRI77_26220): 50S ribosomal protein L22 [K02890]
- IRI77_26205: 50S ribosomal protein L23 [K02892]
- rplX (IRI77_26250): 50S ribosomal protein L24 [K02895]
- IRI77_07420: 50S ribosomal protein L25 [K02897]
- rpmA (IRI77_27985): 50S ribosomal protein L27 [K02899]
- rpmB (IRI77_32030): 50S ribosomal protein L28 [K02902]
- rpmC (IRI77_26235): 50S ribosomal protein L29 [K02904]
- rpmD (IRI77_26285): 50S ribosomal protein L30 [K02907]
- rpmE (IRI77_11125): 50S ribosomal protein L31 [K02909]
- rpmF (IRI77_04750): 50S ribosomal protein L32 [K02911]
- rpmG (IRI77_32035): 50S ribosomal protein L33 [K02913]
- rpmH (IRI77_25790): 50S ribosomal protein L34 [K02914]
- rpmI (IRI77_09845): 50S ribosomal protein L35 [K02916]
- rpmJ (IRI77_26315): 50S ribosomal protein L36 [K02919]
- IRI77_19710: 16S ribosomal RNA [K01977]

Name of this pathway: Ribosome - Paludibaculum fermentans
KEGG pathway pfer03010
Class: Genetic Information Processing > Translation
